MapMan bin: RNA processing > RNA surveillance > exosome complex > associated co-factor activities
Species: Chlamydomonas reinhardtii
Database: MapMan bin assignment (PLAZA 5.0)
Identifier: 16.4.1.2
Parent bin: RNA processing > RNA surveillance > exosome complex
Child terms with annotated genes: RNA processing > RNA surveillance > exosome complex > associated co-factor activities > exoribonuclease (RRP6L) (2); RNA processing > RNA surveillance > exosome complex > associated co-factor activities > Nuclear Exosome Targeting (NEXT) activation complex (2); RNA processing > RNA surveillance > exosome complex > associated co-factor activities > RNA degradation surveillance factor (SOP1) (1); RNA processing > RNA surveillance > exosome complex > associated co-factor activities > poly(A) RNA polymerase (TRF4) (1); RNA processing > RNA surveillance > exosome complex > associated co-factor activities > SUPERKILLER (SKI) regulation complex (3); RNA processing > RNA surveillance > exosome complex > associated co-factor activities > regulatory cofactor (RIPR) (1)

RNA processing > RNA surveillance > exosome complex > associated co-factor activities > exoribonuclease (RRP6L) (2):
- CHLRE_03g145767v5 (uncharacterized protein)
- CHLRE_12g512250v5 (uncharacterized protein)

RNA processing > RNA surveillance > exosome complex > associated co-factor activities > Nuclear Exosome Targeting (NEXT) activation complex (2):
- CHLRE_02g117900v5 (uncharacterized protein)
- CHLRE_06g289950v5 (uncharacterized protein)

RNA processing > RNA surveillance > exosome complex > associated co-factor activities > RNA degradation surveillance factor (SOP1) (1):
- CHLRE_03g154900v5 (uncharacterized protein)

RNA processing > RNA surveillance > exosome complex > associated co-factor activities > poly(A) RNA polymerase (TRF4) (1):
CHLRE_17g720750v5

RNA processing > RNA surveillance > exosome complex > associated co-factor activities > SUPERKILLER (SKI) regulation complex (3):
CHLRE_11g482483v5, CHLRE_06g289950v5, CHLRE_11g468377v5

RNA processing > RNA surveillance > exosome complex > associated co-factor activities > regulatory cofactor (RIPR) (1):
CHLRE_12g517250v5
